Pathways in cancer - Felis catus (domestic cat) (links and references)
KEGG pathway fca05200
Organism: Felis catus (domestic cat) (Eukaryotes > Animals > Mammals > Carnivora)
The steps and any description are KEGG's general ones. This genome's genes are matched to them by orthology.

Related pathways:
- PPAR signaling pathway; MAPK signaling pathway; Calcium signaling pathway; cAMP signaling pathway; Cytokine-cytokine receptor interaction; HIF-1 signaling pathway; Cell cycle; p53 signaling pathway; mTOR signaling pathway; PI3K-Akt signaling pathway; Apoptosis; Wnt signaling pathway; Notch signaling pathway; Hedgehog signaling pathway; TGF-beta signaling pathway; VEGF signaling pathway; Focal adhesion; ECM-receptor interaction; Adherens junction; JAK-STAT signaling pathway; Estrogen signaling pathway

References:
- Weinberg RA. The biology of cancer Garland Science, Taylor & Francis Group, LLC (2007)
- Hanahan D and Weinberg RA. The hallmarks of cancer. Cell 100:57-70 (2000) doi:10.1016/S0092-8674(00)81683-9
- Grady WM. Genomic instability and colon cancer. Cancer Metastasis Rev 23:11-27 (2004) doi:10.1023/A:1025861527711
- Soreide K et al. Microsatellite instability in colorectal cancer. Br J Surg 93:395-406 (2006) doi:10.1002/bjs.5328
- Anwar S et al. Hereditary non-polyposis colorectal cancer: an updated review. Eur J Surg Oncol 26:635-45 (2000) doi:10.1053/ejso.2000.0974
- Takayama T et al. Colorectal cancer: genetics of development and metastasis. J Gastroenterol 41:185-92 (2006) doi:10.1007/s00535-006-1801-6
- Lynch HT and de la Chapelle A. Hereditary colorectal cancer. N Engl J Med 348:919-32 (2003) doi:10.1056/NEJMra012242
- Rajagopalan H et al. The significance of unstable chromosomes in colorectal cancer. Nat Rev Cancer 3:695-701 (2003) doi:10.1038/nrc1165
- Behrens J. Cadherins and catenins: role in signal transduction and tumor progression. Cancer Metastasis Rev 18:15-30 (1999) doi:10.1023/A:1006200102166
- Behrens J. The role of the Wnt signalling pathway in colorectal tumorigenesis. Biochem Soc Trans 33:672-5 (2005) doi:10.1042/BST0330672
- Behrens J and Lustig B. The Wnt connection to tumorigenesis. Int J Dev Biol 48:477-87 (2004) doi:10.1387/ijdb.041815jb
- Polakis P. The adenomatous polyposis coli (APC) tumor suppressor. Biochim Biophys Acta 1332:F127-47 (1997) PMID:9196022
- Janssen KP. Murine models of colorectal cancer: studying the role of oncogenic K-ras. Cell Mol Life Sci 60:495-506 (2003) doi:10.1007/s000180300041
- Adjei AA. Blocking oncogenic Ras signaling for cancer therapy. J Natl Cancer Inst 93:1062-74 (2001) doi:10.1093/jnci/93.14.1062
- Arakawa H. Netrin-1 and its receptors in tumorigenesis. Nat Rev Cancer 4:978-87 (2004) doi:10.1038/nrc1504
- Mehlen P and Fearon ER. Role of the dependence receptor DCC in colorectal cancer pathogenesis. J Clin Oncol 22:3420-8 (2004) doi:10.1200/JCO.2004.02.019
- Peltomaki P. DNA mismatch repair and cancer. Mutat Res 488:77-85 (2001) doi:10.1016/S1383-5742(00)00058-2
- Li F et al. TGF-beta signaling in colon cancer cells. World J Surg 29:306-11 (2005) doi:10.1007/s00268-004-7813-6
- Roman C et al. TGF-beta and colorectal carcinogenesis.
- Watson AJ. An overview of apoptosis and the prevention of colorectal cancer. Crit Rev Oncol Hematol 57:107-21 (2006) doi:10.1016/j.critrevonc.2005.06.005
- Watson AJ. Apoptosis and colorectal cancer. Gut 53:1701-9 (2004) doi:10.1136/gut.2004.052704
- Houlston RS. What we could do now: molecular pathology of colorectal cancer. Mol Pathol 54:206-14 (2001) doi:10.1136/mp.54.4.206
- Von Hoff D et al. Pancreatic cancer Jones and Bartlett publishers (2005)
- Niitsu Y and Yokota J (ed). [Oncogenes and Tumor Suppressor Genes for Medical Oncologist] (In Japanese) Nankodo (1999)
- Bardeesy N and DePinho RA. Pancreatic cancer biology and genetics. Nat Rev Cancer 2:897-909 (2002) doi:10.1038/nrc949
- Bardeesy N et al. The genetics of pancreatic adenocarcinoma: a roadmap for a mouse model. Semin Cancer Biol 11:201-18 (2001) doi:10.1006/scbi.2000.0371
- Cowgill SM and Muscarella P. The genetics of pancreatic cancer. Am J Surg 186:279-86 (2003) doi:10.1016/S0002-9610(03)00226-5
- Hezel AF et al. Genetics and biology of pancreatic ductal adenocarcinoma. Genes Dev 20:1218-49 (2006) doi:10.1101/gad.1415606
- Shields JM et al. Understanding Ras: 'it ain't over 'til it's over'. Trends Cell Biol 10:147-54 (2000) doi:10.1016/S0962-8924(00)01740-2
- Holbro T et al. The ErbB receptors and their role in cancer progression. Exp Cell Res 284:99-110 (2003) doi:10.1016/S0014-4827(02)00099-X
- Marmor MD et al. Signal transduction and oncogenesis by ErbB/HER receptors. Int J Radiat Oncol Biol Phys 58:903-13 (2004) doi:10.1016/j.ijrobp.2003.06.002
- DeArmond D et al. Autocrine-mediated ErbB-2 kinase activation of STAT3 is required for growth factor independence of pancreatic cancer cell lines. Oncogene 22:7781-95 (2003) doi:10.1038/sj.onc.1206966
- Wei D et al. Stat3 activation regulates the expression of vascular endothelial growth factor and human pancreatic cancer angiogenesis and metastasis. Oncogene 22:319-29 (2003) doi:10.1038/sj.onc.1206122
- Toyonaga T et al. Blockade of constitutively activated Janus kinase/signal transducer and activator of transcription-3 pathway inhibits growth of human pancreatic cancer. Cancer Lett 201:107-16 (2003) doi:10.1016/S0304-3835(03)00482-8
- Schmid RM. Genetic basis of pancreatic cancer. Best Pract Res Clin Gastroenterol 16:421-33 (2002) doi:10.1053/bega.2002.0316
- Elliott RL and Blobe GC. Role of transforming growth factor Beta in human cancer. J Clin Oncol 23:2078-93 (2005) doi:10.1200/JCO.2005.02.047
- Rudkin TM and Foulkes WD. BRCA2: breaks, mistakes and failed separations. Trends Mol Med 11:145-8 (2005) doi:10.1016/j.molmed.2005.02.003
- Venkitaraman AR. Functions of BRCA1 and BRCA2 in the biological response to DNA damage. J Cell Sci 114:3591-8 (2001)
- Soni D et al. Genetics of glioblastoma multiforme: mitogenic signaling and cell cycle pathways converge. J Clin Neurosci 12:1-5 (2005) doi:10.1016/j.jocn.2004.04.001
- Zhu Y and Parada LF. The molecular and genetic basis of neurological tumours. Nat Rev Cancer 2:616-26 (2002) doi:10.1038/nrc866
- Holland EC. Gliomagenesis: genetic alterations and mouse models. Nat Rev Genet 2:120-9 (2001) doi:10.1038/35052535
- Bansal K et al. Molecular biology of human gliomas. Technol Cancer Res Treat 5:185-94 (2006) doi:10.1177/153303460600500302
- Tabuchi K (ed). [Gliomas: Research and therapy] (In Japanese) Springer-Verlag Tokyo (2006)
- Kapoor GS and O'Rourke DM. Mitogenic signaling cascades in glial tumors. Neurosurgery 52:1425-34; discussion 1434-5 (2003) doi:10.1227/01.NEU.0000065135.28143.39
- Hulleman E and Helin K. Molecular mechanisms in gliomagenesis. Adv Cancer Res 94:1-27 (2005) doi:10.1016/S0065-230X(05)94001-3
- Schlessinger J. Cell signaling by receptor tyrosine kinases. Cell 103:211-25 (2000) doi:10.1016/S0092-8674(00)00114-8
- Ng HK and Lam PY. The molecular genetics of central nervous system tumors. Pathology 30:196-202 (1998) PMID:9643506
- Knobbe CB et al. Pten signaling in gliomas. Neuro-oncol 4:196-211 (2002) doi:10.1093/neuonc/4.3.196
- Kondo T et al. Pathogenetic mechanisms in thyroid follicular-cell neoplasia. Nat Rev Cancer 6:292-306 (2006) doi:10.1038/nrc1836
- Chiloeches A and Marais R. Is BRAF the Achilles' Heel of thyroid cancer? Clin Cancer Res 12:1661-4 (2006) doi:10.1158/1078-0432.CCR-06-0051
- Reddi HV et al. The paired box-8/peroxisome proliferator-activated receptor-gamma oncogene in thyroid tumorigenesis. Endocrinology 148:932-5 (2007) doi:10.1210/en.2006-0926
- Santoro M et al. RET/PTC activation in papillary thyroid carcinoma: European Journal of Endocrinology Prize Lecture. Eur J Endocrinol 155:645-653 (2006) doi:10.1530/eje.1.02289
- Pierotti MA and Greco A. Oncogenic rearrangements of the NTRK1/NGF receptor. Cancer Lett 232:90-8 (2006) doi:10.1016/j.canlet.2005.07.043
- Sobrinho-Simoes M et al. Molecular pathology of well-differentiated thyroid carcinomas. Virchows Arch 447:787-93 (2005) doi:10.1007/s00428-005-0065-5
- Gimm O. Thyroid cancer. Cancer Lett 163:143-56 (2001) doi:10.1016/S0304-3835(00)00697-2
- Williams D. Cancer after nuclear fallout: lessons from the Chernobyl accident. Nat Rev Cancer 2:543-9 (2002) doi:10.1038/nrc845
- Steffen B et al. The molecular pathogenesis of acute myeloid leukemia. Crit Rev Oncol Hematol 56:195-221 (2005) doi:10.1016/j.critrevonc.2004.10.012
- Tenen DG. Disruption of differentiation in human cancer: AML shows the way. Nat Rev Cancer 3:89-101 (2003) doi:10.1038/nrc989
- Choudhary C et al. Signal transduction of oncogenic Flt3. Int J Hematol 82:93-9 (2005) doi:10.1532/IJH97.05090
- Stirewalt DL and Radich JP. The role of FLT3 in haematopoietic malignancies. Nat Rev Cancer 3:650-65 (2003) doi:10.1038/nrc1169
- Martelli AM et al. Phosphoinositide 3-kinase/Akt signaling pathway and its therapeutical implications for human acute myeloid leukemia. Leukemia 20:911-28 (2006) doi:10.1038/sj.leu.2404245
- Lennartsson J et al. Normal and oncogenic forms of the receptor tyrosine kinase kit. Stem Cells 23:16-43 (2005) doi:10.1634/stemcells.2004-0117
- Lorsbach RB and Downing JR. The role of the AML1 transcription factor in leukemogenesis. Int J Hematol 74:258-65 (2001) doi:10.1007/BF02982058
- Mizuki M et al. Suppression of myeloid transcription factors and induction of STAT response genes by AML-specific Flt3 mutations. Blood 101:3164-73 (2003) doi:10.1182/blood-2002-06-1677
- Mikesch JH et al. The emerging role of Wnt signaling in the pathogenesis of acute myeloid leukemia. Leukemia 21:1638-47 (2007) doi:10.1038/sj.leu.2404732
- Mueller BU et al. ATRA resolves the differentiation block in t(15;17) acute myeloid leukemia by restoring PU.1 expression. Blood 107:3330-8 (2006) doi:10.1182/blood-2005-07-3068
- Ren R. Mechanisms of BCR-ABL in the pathogenesis of chronic myelogenous leukaemia. Nat Rev Cancer 5:172-83 (2005) doi:10.1038/nrc1567
- Deininger MW et al. The molecular biology of chronic myeloid leukemia. Blood 96:3343-56 (2000)
- Calabretta B and Perrotti D. The biology of CML blast crisis. Blood 103:4010-22 (2004) doi:10.1182/blood-2003-12-4111
- Faderl S et al. The biology of chronic myeloid leukemia. N Engl J Med 341:164-72 (1999) doi:10.1056/NEJM199907153410306
- Mitani K. Molecular mechanisms of leukemogenesis by AML1/EVI-1. Oncogene 23:4263-9 (2004) doi:10.1038/sj.onc.1207777
- Dong M and Blobe GC. Role of transforming growth factor-beta in hematologic malignancies. Blood 107:4589-96 (2006) doi:10.1182/blood-2005-10-4169
- Kurokawa M et al. The t(3;21) fusion product, AML1/Evi-1, interacts with Smad3 and blocks transforming growth factor-beta-mediated growth inhibition of myeloid cells. Blood 92:4003-12 (1998) PMID:9834202
- Brusa G et al. p53 loss of function enhances genomic instability and accelerates clonal evolution of murine myeloid progenitors expressing the p(210)BCR-ABL tyrosine kinase. Haematologica 88:622-30 (2003)
- Baldwin AS. Control of oncogenesis and cancer therapy resistance by the transcription factor NF-kappaB. J Clin Invest 107:241-6 (2001) doi:10.1172/JCI11991
- Shin I et al. PKB/Akt mediates cell-cycle progression by phosphorylation of p27(Kip1) at threonine 157 and modulation of its cellular localization. Nat Med 8:1145-52 (2002) doi:10.1038/nm759
- Tilli CM et al. Molecular aetiology and pathogenesis of basal cell carcinoma. Br J Dermatol 152:1108-24 (2005) doi:10.1111/j.1365-2133.2005.06587.x
- Saldanha G et al. Basal cell carcinoma: a dermatopathological and molecular biological update. Br J Dermatol 148:195-202 (2003) doi:10.1046/j.1365-2133.2003.05151.x
- Daya-Grosjean L and Couve-Privat S. Sonic hedgehog signaling in basal cell carcinomas. Cancer Lett 225:181-92 (2005) doi:10.1016/j.canlet.2004.10.003
- Tsai KY and Tsao H. The genetics of skin cancer. Am J Med Genet C Semin Med Genet 131C:82-92 (2004) doi:10.1002/ajmg.c.30037
- Athar M et al. Hedgehog signalling in skin development and cancer. Exp Dermatol 15:667-77 (2006) doi:10.1111/j.1600-0625.2006.00473.x
- Rubin AI et al. Basal-cell carcinoma. N Engl J Med 353:2262-9 (2005) doi:10.1056/NEJMra044151
- Saldanha G. The Hedgehog signalling pathway and cancer.
- Saldanha G et al. Nuclear beta-catenin in basal cell carcinoma correlates with increased proliferation. Br J Dermatol 151:157-64 (2004) doi:10.1111/j.1365-2133.2004.06048.x
- Pasca di Magliano M and Hebrok M. Hedgehog signalling in cancer formation and maintenance. Nat Rev Cancer 3:903-11 (2003) doi:10.1038/nrc1229
- Reifenberger J et al. Somatic mutations in the PTCH, SMOH, SUFUH and TP53 genes in sporadic basal cell carcinomas. Br J Dermatol 152:43-51 (2005) doi:10.1111/j.1365-2133.2005.06353.x
- Cohen MM Jr. The hedgehog signaling network. Am J Med Genet A 123:5-28 (2003) doi:10.1002/ajmg.a.20495
- Yamazaki F et al. Immunohistochemical detection for nuclear beta-catenin in sporadic basal cell carcinoma. Br J Dermatol 145:771-7 (2001) doi:10.1046/j.1365-2133.2001.04468.x
- Erb P et al. Role of apoptosis in basal cell and squamous cell carcinoma formation. Immunol Lett 100:68-72 (2005) doi:10.1016/j.imlet.2005.06.008
- Toftgard R. Hedgehog signalling in cancer. Cell Mol Life Sci 57:1720-31 (2000) doi:10.1007/PL00000654
- Miller AJ and Mihm MC Jr. Melanoma. N Engl J Med 355:51-65 (2006) doi:10.1056/NEJMra052166
- Chin L. The genetics of malignant melanoma: lessons from mouse and man. Nat Rev Cancer 3:559-70 (2003) doi:10.1038/nrc1145
- Takata M and Saida T. Genetic alterations in melanocytic tumors. J Dermatol Sci 43:1-10 (2006) doi:10.1016/j.jdermsci.2006.05.002
- Chudnovsky Y et al. Melanoma genetics and the development of rational therapeutics. J Clin Invest 115:813-24 (2005) doi:10.1172/JCI24808
- Merlino G. Cancer biology: the weakest link? Nature 436:33-5 (2005) doi:10.1038/436033a
- Garraway LA et al. Integrative genomic analyses identify MITF as a lineage survival oncogene amplified in malignant melanoma. Nature 436:117-22 (2005) doi:10.1038/nature03664
- Levy C et al. MITF: master regulator of melanocyte development and melanoma oncogene. Trends Mol Med 12:406-14 (2006) doi:10.1016/j.molmed.2006.07.008
- Tsao H et al. Genetic interaction between NRAS and BRAF mutations and PTEN/MMAC1 inactivation in melanoma. J Invest Dermatol 122:337-41 (2004) doi:10.1046/j.0022-202X.2004.22243.x
- Gruss C and Herlyn M. Role of cadherins and matrixins in melanoma. Curr Opin Oncol 13:117-23 (2001) doi:10.1097/00001622-200103000-00006
- Thompson JF et al. Cutaneous melanoma. Lancet 365:687-701 (2005) doi:10.1016/S0140-6736(05)17951-3
- Omholt K et al. NRAS and BRAF mutations arise early during melanoma pathogenesis and are preserved throughout tumor progression. Clin Cancer Res 9:6483-8 (2003)
- Hussein MR. The TP53 tumor suppressor gene and melanoma tumorigenesis: is there a relationship? Tumour Biol 25:200-7 (2004) doi:10.1159/000081103
- Lazar-Molnar E et al. Autocrine and paracrine regulation by cytokines and growth factors in melanoma. Cytokine 12:547-54 (2000) doi:10.1006/cyto.1999.0614
- Cohen HT and McGovern FJ. Renal-cell carcinoma. N Engl J Med 353:2477-90 (2005) doi:10.1056/NEJMra043172
- Pavlovich CP and Schmidt LS. Searching for the hereditary causes of renal-cell carcinoma. Nat Rev Cancer 4:381-93 (2004) doi:10.1038/nrc1364
- Linehan WM et al. The genetic basis of cancer of the kidney. J Urol 170:2163-72 (2003) doi:10.1097/01.ju.0000096060.92397.ed
- Birchmeier C et al. Met, metastasis, motility and more. Nat Rev Mol Cell Biol 4:915-25 (2003) doi:10.1038/nrm1261
- Kim WY and Kaelin WG. Role of VHL gene mutation in human cancer. J Clin Oncol 22:4991-5004 (2004) doi:10.1200/JCO.2004.05.061
- Sudarshan S et al. HIF and fumarate hydratase in renal cancer. Br J Cancer 96:403-7 (2007) doi:10.1038/sj.bjc.6603547
- Sudarshan S et al. Mechanisms of disease: hereditary leiomyomatosis and renal cell cancer--a distinct form of hereditary kidney cancer. Nat Clin Pract Urol 4:104-10 (2007) doi:10.1038/ncpuro0711
- Bodmer D et al. Understanding familial and non-familial renal cell cancer. Hum Mol Genet 11:2489-98 (2002) doi:10.1093/hmg/11.20.2489
- Mitra AP et al. Molecular pathways in invasive bladder cancer: new insights into mechanisms, progression, and target identification. J Clin Oncol 24:5552-64 (2006) doi:10.1200/JCO.2006.08.2073
- Wolff EM et al. Mechanisms of Disease: genetic and epigenetic alterations that drive bladder cancer. Nat Clin Pract Urol 2:502-10 (2005) doi:10.1038/ncpuro0318
- Wu XR. Urothelial tumorigenesis: a tale of divergent pathways. Nat Rev Cancer 5:713-25 (2005) doi:10.1038/nrc1697
- Brown NS et al. Thymidine phosphorylase induces carcinoma cell oxidative stress and promotes secretion of angiogenic factors. Cancer Res 60:6298-302 (2000)
- Bellmunt J et al. Novel approaches with targeted therapies in bladder cancer. Therapy of bladder cancer by blockade of the epidermal growth factor receptor family. Crit Rev Oncol Hematol 46 Suppl:S85-104 (2003) doi:10.1016/S1040-8428(03)00067-2
- Sugano K and Kakizoe T. Genetic alterations in bladder cancer and their clinical applications in molecular tumor staging. Nat Clin Pract Urol 3:642-52 (2006) doi:10.1038/ncpuro0649
- Dunn KL et al. The Ras-MAPK signal transduction pathway, cancer and chromatin remodeling. Biochem Cell Biol 83:1-14 (2005) doi:10.1139/o04-121
- Williams SG and Stein JP. Molecular pathways in bladder cancer. Urol Res 32:373-85 (2004) doi:10.1007/s00240-003-0345-y
- Nelson WG et al. Prostate cancer. N Engl J Med 349:366-81 (2003) doi:10.1056/NEJMra021562
- Li L et al. The emerging role of the PI3-K-Akt pathway in prostate cancer progression. Prostate Cancer Prostatic Dis 8:108-18 (2005) doi:10.1038/sj.pcan.4500776
- Pienta KJ and Bradley D. Mechanisms underlying the development of androgen-independent prostate cancer. Clin Cancer Res 12:1665-71 (2006) doi:10.1158/1078-0432.CCR-06-0067
- Feldman BJ and Feldman D. The development of androgen-independent prostate cancer. Nat Rev Cancer 1:34-45 (2001) doi:10.1038/35094009
- Heinlein CA and Chang C. Androgen receptor in prostate cancer. Endocr Rev 25:276-308 (2004) doi:10.1210/er.2002-0032
- Koivisto P et al. Androgen receptor gene and hormonal therapy failure of prostate cancer. Am J Pathol 152:1-9 (1998) PMID:9422516
- Zhao XY et al. Glucocorticoids can promote androgen-independent growth of prostate cancer cells through a mutated androgen receptor. Nat Med 6:703-6 (2000) doi:10.1038/76287
- Macri E and Loda M. Role of p27 in prostate carcinogenesis. Cancer Metastasis Rev 17:337-44 (1998) doi:10.1023/A:1006133620914
- Steers WD. 5alpha-reductase activity in the prostate. Urology 58:17-24; discussion 24 (2001) doi:10.1016/S0090-4295(01)01299-7
- Lin D et al. Effects of human and rat glutathione S-transferases on the covalent DNA binding of the N-acetoxy derivatives of heterocyclic amine carcinogens in vitro: a possible mechanism of organ specificity in their carcinogenesis. Cancer Res 54:4920-6 (1994) PMID:8069858
- Grimes CA and Jope RS. The multifaceted roles of glycogen synthase kinase 3beta in cellular signaling. Prog Neurobiol 65:391-426 (2001) doi:10.1016/S0301-0082(01)00011-9
- Ryan AJ et al. Endometrial cancer. Cell Tissue Res 322:53-61 (2005) doi:10.1007/s00441-005-1109-5
- Lax SF. Molecular genetic pathways in various types of endometrial carcinoma: from a phenotypical to a molecular-based classification. Virchows Arch 444:213-23 (2004) doi:10.1007/s00428-003-0947-3
- Shiozawa T and Konishi I. Early endometrial carcinoma: clinicopathology, hormonal aspects, molecular genetics, diagnosis, and treatment. Int J Clin Oncol 11:13-21 (2006) doi:10.1007/s10147-005-0546-1
- Hecht JL and Mutter GL. Molecular and pathologic aspects of endometrial carcinogenesis. J Clin Oncol 24:4783-91 (2006) doi:10.1200/JCO.2006.06.7173
- Matias-Guiu X et al. Molecular pathology of endometrial hyperplasia and carcinoma. Hum Pathol 32:569-77 (2001) doi:10.1053/hupa.2001.25929
- Slomovitz BM et al. Her-2/neu overexpression and amplification in uterine papillary serous carcinoma. J Clin Oncol 22:3126-32 (2004) doi:10.1200/JCO.2004.11.154
- Saffari B et al. Amplification and overexpression of HER-2/neu (c-erbB2) in endometrial cancers: correlation with overall survival. Cancer Res 55:5693-8 (1995) PMID:7585656
- Kim D and Chung J. Akt: versatile mediator of cell survival and beyond. J Biochem Mol Biol 35:106-15 (2002) doi:10.5483/bmbrep.2002.35.1.106
- Sanchez-Cespedes M. Dissecting the genetic alterations involved in lung carcinogenesis. Lung Cancer 40:111-21 (2003) doi:10.1016/S0169-5002(03)00033-3
- Kaye FJ. Molecular biology of lung cancer. Lung Cancer 34 Suppl 2:S35-41 (2001) doi:10.1016/S0169-5002(01)00342-7
- Shivapurkar N et al. Apoptosis and lung cancer: a review. J Cell Biochem 88:885-98 (2003) doi:10.1002/jcb.10440
- Sartorius UA and Krammer PH. Upregulation of Bcl-2 is involved in the mediation of chemotherapy resistance in human small cell lung cancer cell lines. Int J Cancer 97:584-92 (2002) doi:10.1002/ijc.10096
- Adhikary S and Eilers M. Transcriptional regulation and transformation by Myc proteins. Nat Rev Mol Cell Biol 6:635-45 (2005) doi:10.1038/nrm1703
- Spruck C et al. A CDK-independent function of mammalian Cks1: targeting of SCF(Skp2) to the CDK inhibitor p27Kip1. Mol Cell 7:639-50 (2001) doi:10.1016/S1097-2765(01)00210-6
- Buttery RC et al. Small cell lung cancer: the importance of the extracellular matrix. Int J Biochem Cell Biol 36:1154-60 (2004) doi:10.1016/S1357-2725(03)00261-9
- Yamada KM and Araki M. Tumor suppressor PTEN: modulator of cell signaling, growth, migration and apoptosis. J Cell Sci 114:2375-82 (2001)
- Rintoul RC and Sethi T. The role of extracellular matrix in small-cell lung cancer. Lancet Oncol 2:437-42 (2001) doi:10.1016/S1470-2045(00)00421-6
- Ekedahl J et al. Expression of inhibitor of apoptosis proteins in small- and non-small-cell lung carcinoma cells. Exp Cell Res 279:277-90 (2002) doi:10.1006/excr.2002.5608
- Osada H and Takahashi T. Genetic alterations of multiple tumor suppressors and oncogenes in the carcinogenesis and progression of lung cancer. Oncogene 21:7421-34 (2002) doi:10.1038/sj.onc.1205802
- Yokota J et al. Genetic alterations responsible for metastatic phenotypes of lung cancer cells. Clin Exp Metastasis 20:189-93 (2003) doi:10.1023/a:1022978932215
- Aviel-Ronen S et al. K-ras mutations in non-small-cell lung carcinoma: a review. Clin Lung Cancer 8:30-8 (2006) doi:10.3816/CLC.2006.n.030
- Pfeifer GP and Dammann R. Methylation of the tumor suppressor gene RASSF1A in human tumors. Biochemistry (Mosc) 70:576-83 (2005) doi:10.1007/s10541-005-0151-y
- Altucci L and Gronemeyer H. The promise of retinoids to fight against cancer. Nat Rev Cancer 1:181-93 (2001) doi:10.1038/35106036
- Virmani AK et al. Promoter methylation and silencing of the retinoic acid receptor-beta gene in lung carcinomas. J Natl Cancer Inst 92:1303-7 (2000) doi:10.1093/jnci/92.16.1303
- Hirsch FR et al. Epidermal growth factor family of receptors in preneoplasia and lung cancer: perspectives for targeted therapies. Lung Cancer 41 Suppl 1:S29-42 (2003) doi:10.1016/S0169-5002(03)00137-5
- Panani AD and Roussos C. Cytogenetic and molecular aspects of lung cancer. Cancer Lett 239:1-9 (2006) doi:10.1016/j.canlet.2005.06.030
- Mitsuuchi Y and Testa JR. Cytogenetics and molecular genetics of lung cancer. Am J Med Genet 115:183-8 (2002) doi:10.1002/ajmg.10692
- Breuer RH et al. Molecular pathology of non-small-cell lung cancer. Respiration 72:313-30 (2005) doi:10.1159/000085376
- Piyathilake CJ et al. Differential expression of growth factors in squamous cell carcinoma and precancerous lesions of the lung. Clin Cancer Res 8:734-44 (2002)
- Awaya H et al. Gene amplification and protein expression of EGFR and HER2 by chromogenic in situ hybridisation and immunohistochemistry in atypical adenomatous hyperplasia and adenocarcinoma of the lung. J Clin Pathol 58:1076-80 (2005) doi:10.1136/jcp.2004.025585
- Lappano R and Maggiolini M. G protein-coupled receptors: novel targets for drug discovery in cancer. Nat Rev Drug Discov 10:47-60 (2011) doi:10.1038/nrd3320
- O'Hayre M et al. Novel insights into G protein and G protein-coupled receptor signaling in cancer. Curr Opin Cell Biol 27:126-35 (2014) doi:10.1016/j.ceb.2014.01.005
- Dorsam RT and Gutkind JS. G-protein-coupled receptors and cancer. Nat Rev Cancer 7:79-94 (2007) doi:10.1038/nrc2069
